Organism: Gemella haemolysans ATCC 10379. Proteins placed by automatic annotation (unreviewed entries).

Sub-pathway: FAD from FMN
Step 1 of 1: FAD synthase (EC 2.7.7.2); riboflavin kinase (EC 2.7.1.26). Genes: ribF (GEMHA0001_0329, C5NXZ5)
  FMN + ATP + H(+) = FAD + diphosphate [RHEA:17237]
  riboflavin + ATP = FMN + ADP + H(+) [RHEA:14357]

Pathway: FAD biosynthesis (cofactor biosynthesis) in Gemella haemolysans ATCC 10379.
